# Vesicle trafficking > endocytic trafficking > ubiquitylated cargo adaptation > ubiquitin adaptor protein (TOL)

Organism: Olea europaea
Source: MapMan bin assignment (PLAZA 5.0)

Genes assigned to this bin (14):
- Oeu001549.1
- Oeu008292.1
- Oeu008293.1
- Oeu015298.1
- Oeu017624.2
- Oeu025852.1
- Oeu027886.1
- Oeu031700.1
- Oeu037875.1
- Oeu047151.1
- Oeu050086.1
- Oeu060390.1
- Oeu063202.1
- Oeu064151.1

Identifier: 22.4.3.1
Parent bin: Vesicle trafficking > endocytic trafficking > ubiquitylated cargo adaptation
